Thiamine diphosphate biosynthesis in Thioclava dalianensis

Class: Cofactor biosynthesis. Proteins placed by automatic annotation (unreviewed entries).

Sub-pathway: thiamine phosphate from 4-amino-2-methyl-5-diphosphomethylpyrimidine and 4-methyl-5-(2-phosphoethyl)-thiazole
Step 1 of 1: thiamine phosphate synthase (EC 2.5.1.3). Genes: DL1_06975 (A0A074TME3)
  2-(2-carboxy-4-methylthiazol-5-yl)ethyl phosphate + 4-amino-2-methyl-5-(diphosphooxymethyl)pyrimidine + 2 H(+) = thiamine phosphate + CO2 + diphosphate [RHEA:47848]
  4-methyl-5-(2-phosphooxyethyl)-thiazole + 4-amino-2-methyl-5-(diphosphooxymethyl)pyrimidine + H(+) = thiamine phosphate + diphosphate [RHEA:22328]
  2-[(2R,5Z)-2-carboxy-4-methylthiazol-5(2H)-ylidene]ethyl phosphate + 4-amino-2-methyl-5-(diphosphooxymethyl)pyrimidine + 2 H(+) = thiamine phosphate + CO2 + diphosphate [RHEA:47844]

Not placed at a step:
Member: phosphomethylpyrimidine synthase (EC 4.1.99.17). Genes: thiC (DL1_06995, A0A074TI75)
  5-amino-1-(5-phospho-beta-D-ribosyl)imidazole + S-adenosyl-L-methionine = 4-amino-2-methyl-5-(phosphooxymethyl)pyrimidine + CO + 5'-deoxyadenosine + formate + L-methionine + 3 H(+) [RHEA:24840]
Member: thiazole synthase (EC 2.8.1.10). Genes: thiG (DL1_06980, A0A074THZ5)
  [ThiS sulfur-carrier protein]-C-terminal-Gly-aminoethanethioate + 2-iminoacetate + 1-deoxy-D-xylulose 5-phosphate = [ThiS sulfur-carrier protein]-C-terminal Gly-Gly + 2-[(2R,5Z)-2-carboxy-4-methylthiazol-5(2H)-ylidene]ethyl phosphate + 2 H2O + H(+) [RHEA:26297]
Other members. Genes: DL1_06965 (A0A074TQU6)
